Organism: Manihot esculenta
Source: MapMan bin assignment (MapMan store resource 540)

Component (1):
LOC110612999

Component (1):
LOC110627871

MapMan bin: Cell division > meiotic recombination > meiotic crossover > class II interference-insensitive crossover pathway > MUS81-dependent pathway > MUS81-EME1 Holliday junction cleavage heterodimer
Identifier: 13.3.5.2.1.1
Parent bin: Cell division > meiotic recombination > meiotic crossover > class II interference-insensitive crossover pathway > MUS81-dependent pathway
Child terms with annotated genes: Cell division > meiotic recombination > meiotic crossover > class II interference-insensitive crossover pathway > MUS81-dependent pathway > MUS81-EME1 Holliday junction cleavage heterodimer > component MUS81 (1); Cell division > meiotic recombination > meiotic crossover > class II interference-insensitive crossover pathway > MUS81-dependent pathway > MUS81-EME1 Holliday junction cleavage heterodimer > component EME1 (1)
